Gut microbiome atlas model msp_0121: Nitrogen metabolism
Organism: Oscillibacter sp. CAG:241 62 21 (metagenomic species pangenome msp_0121)
3 reactions.
The model file names no subsystems; reactions are grouped by the subsystem or pathway that their identifiers have in BiGG, VMH, KEGG or MetaCyc, so a group may be only a fragment of its pathway.

reaction | equation | compartment | EC | gene rule | PMID
rxn00109: Ammonia:(acceptor) oxidoreductase | NADH + 2 H+ + Hydroxylamine → H2O + NAD + NH3 | cytosol | 1.7.1.10, 1.7.99.1 | - | -
rxn01016: ATP:carbamate phosphotransferase | ADP + Carbamoylphosphate → ATP + H+ + Carbamate | cytosol | 2.7.2.2 | - | -
rxn06874: reduced ferredoxin:dinitrogen oxidoreductase (ATP-hydrolysing) | 16 H2O + 16 ATP + N2 + 8 Reducedferredoxin ⇌ 16 ADP + 16 Phosphate + 2 NH3 + 6 H+ + 8 Oxidizedferredoxin + H2 | cytosol | 1.18.6.1 | - | -